A KEGG organism pathway
Organism: Acinetobacter indicus (Prokaryotes > Bacteria > other Gammaproteobacteria > Acinetobacter)
Genes are placed on KEGG's reference pathway by orthology. The organism may not use every step.

[Reactions]
* Geraniol => Geranial. Geraniol + NADP+ <=> Geranial + NADPH + H+ (R03581, EC 1.1.1.183). Catalysed by alcohol/geraniol dehydrogenase (NADP+): CTZ23_00255.
* 3-Hydroxy-3-(4-methylpent-3-en-1-yl)glutaryl-CoA => 7-Methyl-3-oxo-6-octenoyl-CoA. 3-Hydroxy-3-(4-methylpent-3-en-1-yl)glutaryl-CoA <=> 7-Methyl-3-oxo-6-octenoyl-CoA + Acetate (R08090, EC 4.1.3.4). Catalysed by hydroxymethylglutaryl-CoA lyase: CTZ23_09305.
* 7-Methyl-3-oxo-6-octenoyl-CoA => 5-Methylhex-4-enoyl-CoA. 7-Methyl-3-oxo-6-octenoyl-CoA + CoA <=> 5-Methylhex-4-enoyl-CoA + Acetyl-CoA (R08091, EC 2.3.1.16). Catalysed by acetyl-CoA acyltransferase: fadA (CTZ23_13790).
* (2E)-5-Methylhexa-2,4-dienoyl-CoA => 3-Hydroxy-5-methylhex-4-enoyl-CoA. (2E)-5-Methylhexa-2,4-dienoyl-CoA + H2O <=> 3-Hydroxy-5-methylhex-4-enoyl-CoA (R08093, EC 4.2.1.17). Catalysed by enoyl-CoA hydratase: CTZ23_08335; 3-hydroxyacyl-CoA dehydrogenase / enoyl-CoA hydratase / 3-hydroxybutyryl-CoA epimerase: CTZ23_03450; 3-hydroxyacyl-CoA dehydrogenase / enoyl-CoA hydratase / 3-hydroxybutyryl-CoA epimerase / enoyl-CoA isomerase: fadB (CTZ23_13785).
* 3-Hydroxy-5-methylhex-4-enoyl-CoA => 5-Methyl-3-oxo-4-hexenoyl-CoA. 3-Hydroxy-5-methylhex-4-enoyl-CoA + NAD+ <=> 5-Methyl-3-oxo-4-hexenoyl-CoA + NADH + H+ (R08094, EC 1.1.1.35). Catalysed by 3-hydroxyacyl-CoA dehydrogenase / enoyl-CoA hydratase / 3-hydroxybutyryl-CoA epimerase: CTZ23_03450; 3-hydroxyacyl-CoA dehydrogenase / enoyl-CoA hydratase / 3-hydroxybutyryl-CoA epimerase / enoyl-CoA isomerase: fadB.
* 5-Methyl-3-oxo-4-hexenoyl-CoA => 3-Methylcrotonyl-CoA. 5-Methyl-3-oxo-4-hexenoyl-CoA + CoA <=> 3-Methylcrotonyl-CoA + Acetyl-CoA (R08095, EC 2.3.1.16). Catalysed by acetyl-CoA acyltransferase: fadA.
* cis-2-Methyl-5-isopropylhexa-2,5-dienoyl-CoA => 3-Hydroxy-2,6-dimethyl-5-methylene-heptanoyl-CoA. cis-2-Methyl-5-isopropylhexa-2,5-dienoyl-CoA + H2O <=> 3-Hydroxy-2,6-dimethyl-5-methylene-heptanoyl-CoA (R06411, EC 4.2.1.17). Catalysed by enoyl-CoA hydratase: CTZ23_08335; 3-hydroxyacyl-CoA dehydrogenase / enoyl-CoA hydratase / 3-hydroxybutyryl-CoA epimerase: CTZ23_03450; 3-hydroxyacyl-CoA dehydrogenase / enoyl-CoA hydratase / 3-hydroxybutyryl-CoA epimerase / enoyl-CoA isomerase: fadB.
* trans-2-Methyl-5-isopropylhexa-2,5-dienoyl-CoA => 3-Hydroxy-2,6-dimethyl-5-methylene-heptanoyl-CoA. trans-2-Methyl-5-isopropylhexa-2,5-dienoyl-CoA + H2O <=> 3-Hydroxy-2,6-dimethyl-5-methylene-heptanoyl-CoA (R06412, EC 4.2.1.17). Catalysed by enoyl-CoA hydratase: CTZ23_08335; 3-hydroxyacyl-CoA dehydrogenase / enoyl-CoA hydratase / 3-hydroxybutyryl-CoA epimerase: CTZ23_03450; 3-hydroxyacyl-CoA dehydrogenase / enoyl-CoA hydratase / 3-hydroxybutyryl-CoA epimerase / enoyl-CoA isomerase: fadB.
* Nerol => cis-Citral. Nerol + NADP+ <=> cis-Citral + NADPH + H+ (R08083, EC 1.1.1.183). Catalysed by alcohol/geraniol dehydrogenase (NADP+): CTZ23_00255.
* Citronellate => Citronellyl-CoA. Citronellate + CoA + ATP <=> Citronellyl-CoA + AMP + Diphosphate (R08088, EC 6.2.1.-). Catalysed by citronellyl-CoA synthetase: CTZ23_13305.

This pathway is Pinene, camphor and geraniol degradation - Acinetobacter indicus.
KEGG pathway aid00907
Class: Metabolism > Metabolism of terpenoids and polyketides
